Vitamin B2 metabolism in Streptococcus anginosus F0211
Subsystem of AGORA2 Streptococcus anginosus F0211, a genome-scale metabolic model of Streptococcus anginosus F0211, version 2.01. It holds 6 reactions and 10 genes.

1. Ferroxidase, EC 1.16.3.1
   4 Fe2+ + 4 H+ + O2 → 4 Fe3+ + 2 H2O  (cytosol)
   Genes: HMPREF0813_RS03390

2. GTP diphosphokinase, EC 2.7.6.5
   ATP + GTP → AMP + Guanosine 3-diphosphate 5-triphosphate + H+  (cytosol)
   Genes: HMPREF0813_RS05690 or (HMPREF0813_RS06825 or WP_003029337.1 or WP_003028897.1)

3. 5-Nucleotidase (dTMP), EC 3.1.3.35, 3.1.3.5, 3.1.3.89
   H2O + NMN → phosphate + N-Ribosylnicotinamide  (cytosol)
   Genes: HMPREF0813_RS07780

4. Riboflavin Kinase, EC 2.7.1.26
   ATP + Riboflavin → ADP + FMN + H+  (cytosol)
   Genes: 706437.3.1361_17_19.peg

5. FMN Adenylyltransferase, EC 2.7.7.2
   ATP + FMN + H+ → FAD + Diphosphate  (cytosol)
   Genes: 706437.3.1361_17_19.peg

6. FMN reductase, EC 1.5.1.29
   FMN + H+ + NADH → Reduced FMN + NAD+  (cytosol)
   Genes: WP_003029756.1 or WP_003029622.1 or WP_003029754.1